A KEGG organism pathway
Organism: Abrus precatorius (Indian licorice) (Eukaryotes > Plants > Eudicots > Pea family)
Derived from the reference map by orthology, which does not show that the pathway is active here.

Reaction sequence 1:
1) D-Ribulose 1,5-bisphosphate => 2-Phosphoglycolate + 3-Phospho-D-glycerate. D-Ribulose 1,5-bisphosphate + Oxygen <=> 3-Phospho-D-glycerate + 2-Phosphoglycolate (R03140, EC 4.1.1.39). Catalysed by ribulose-bisphosphate carboxylase large chain: rbcL (54634466); ribulose-bisphosphate carboxylase small chain: 113847419, 113868182.
2) 2-Phosphoglycolate => Glycolate. 2-Phosphoglycolate + H2O <=> Glycolate + Orthophosphate (R01334, EC 3.1.3.18). Catalysed by phosphoglycolate phosphatase: 113861719, 113864421, 113864427.
3) Glycolate + Oxygen <=> Glyoxylate + Hydrogen peroxide (R00475, EC 1.1.3.15). Catalysed by (S)-2-hydroxy-acid oxidase: 113856109, 113856193.
4) Hydrogen peroxide => Oxygen. 2 Hydrogen peroxide <=> Oxygen + 2 H2O (R00009, EC 1.11.1.6). Catalysed by catalase: 113848514, 113865186.
5) From the product of step 3: Glyoxylate + L-Glutamate => 2-Oxoglutarate + Glycine. Glycine + 2-Oxoglutarate <=> Glyoxylate + L-Glutamate (R00372, EC 2.6.1.4, 2.6.1.44). Catalysed by alanine-glyoxylate transaminase / (R)-3-amino-2-methylpropionate-pyruvate transaminase: 113849699, 113849938, 113851640, 113863270, 113873831; alanine-glyoxylate transaminase / serine-glyoxylate transaminase / serine-pyruvate transaminase: 113855732; glutamate--glyoxylate aminotransferase: 113869499.
  Alternative to step 5: Glyoxylate => Glycine. L-Alanine + Glyoxylate <=> Pyruvate + Glycine (R00369, EC 2.6.1.44). Catalysed by alanine-glyoxylate transaminase / (R)-3-amino-2-methylpropionate-pyruvate transaminase: 113849699, 113849938, 113851640, 113863270, 113873831; alanine-glyoxylate transaminase / serine-glyoxylate transaminase / serine-pyruvate transaminase: 113855732; glutamate--glyoxylate aminotransferase: 113869499.
6) Glycine => L-Serine. 5,10-Methylenetetrahydrofolate + Glycine + H2O <=> Tetrahydrofolate + L-Serine (R00945, EC 2.1.2.1). Catalysed by glycine hydroxymethyltransferase: 113846614, 113848060, 113849537, 113853888, 113858533, 113863740, 113871645.
7) L-Serine + Glyoxylate <=> Hydroxypyruvate + Glycine (R00588, EC 2.6.1.45). Catalysed by alanine-glyoxylate transaminase / serine-glyoxylate transaminase / serine-pyruvate transaminase: 113855732.
8) Hydroxypyruvate => D-Glycerate. D-Glycerate + NAD+ <=> Hydroxypyruvate + NADH + H+ (R01388, EC 1.1.1.29, 1.1.1.81). Catalysed by glycerate dehydrogenase: 113873805; glyoxylate/hydroxypyruvate reductase: 113850505, 113851115, 113851116. Alternatively: D-Glycerate + NADP+ <=> Hydroxypyruvate + NADPH + H+ (R01392, EC 1.1.1.79, 1.1.1.81). Catalysed by glyoxylate/hydroxypyruvate reductase: 113850505, 113851115, 113851116; glyoxylate/succinic semialdehyde reductase: 113849657, 113856640.
9) D-Glycerate => 3-Phospho-D-glycerate. ATP + D-Glycerate <=> ADP + 3-Phospho-D-glycerate (R01514, EC 2.7.1.31). Catalysed by D-glycerate 3-kinase: 113853630.
10) From the product of step 7: Glycine => Ammonia. Glycine + Tetrahydrofolate + NAD+ <=> 5,10-Methylenetetrahydrofolate + Ammonia + CO2 + NADH + H+ (R01221, EC 1.4.1.27). Catalysed by glycine cleavage system P protein (glycine dehydrogenase): 113864701, 113874905; dihydrolipoyl dehydrogenase: 113847044, 113847447, 113852947; glycine cleavage system T protein (aminomethyltransferase): 113874925; glycine cleavage system H protein: 113857938, 113858842, 113868740.

Reaction sequence 2:
1) Acetyl-CoA + Oxaloacetate <=> Citrate. Citrate + CoA <=> Acetyl-CoA + H2O + Oxaloacetate (R00351, EC 2.3.3.1). Catalysed by citrate synthase: 113848184, 113853775, 113854514.
2) Citrate <=> cis-Aconitate. Citrate <=> cis-Aconitate + H2O (R01325, EC 4.2.1.3). Catalysed by aconitate hydratase: 113855207, 113858528, 113868690.
3) cis-Aconitate <=> Isocitrate. Isocitrate <=> cis-Aconitate + H2O (R01900, EC 4.2.1.3). Catalysed by aconitate hydratase: 113855207, 113858528, 113868690.
4) Isocitrate => Glyoxylate. Isocitrate <=> Succinate + Glyoxylate (R00479, EC 4.1.3.1). Catalysed by isocitrate/methylisocitrate lyase: 113859247.
5) Acetyl-CoA + Glyoxylate <=> (S)-Malate. (S)-Malate + CoA <=> Acetyl-CoA + H2O + Glyoxylate (R00472, EC 2.3.3.9). Catalysed by malate synthase: 113850512.
6) (S)-Malate <=> Oxaloacetate. (S)-Malate + NAD+ <=> Oxaloacetate + NADH + H+ (R00342, EC 1.1.1.37). Catalysed by malate dehydrogenase: 113850251, 113871160, 113871346; malate dehydrogenase: 113846473, 113859114, 113864439, 113868377.

Further reactions:
  Acetyl-CoA => Acetoacetyl-CoA. 2 Acetyl-CoA <=> CoA + Acetoacetyl-CoA (R00238, EC 2.3.1.9). Catalysed by acetyl-CoA C-acetyltransferase: 113845984, 113874982.
  Formate <=> CO2. Formate + NAD+ <=> H+ + CO2 + NADH (R00519, EC 1.17.1.9). Catalysed by formate dehydrogenase: 113867255.
  Oxalate => Oxalyl-CoA. ATP + Oxalate + CoA <=> AMP + Diphosphate + Oxalyl-CoA (R01558, EC 6.2.1.8). Catalysed by oxalate---CoA ligase: 113867437.
  Glycolate <=> Glyoxylate. Glycolate + NADP+ <=> Glyoxylate + NADPH + H+ (R00465, EC 1.1.1.79). Catalysed by glyoxylate/hydroxypyruvate reductase: 113850505, 113851115, 113851116; glyoxylate/succinic semialdehyde reductase: 113849657, 113856640.
  Glycolate <=> Glyoxylate. Glycolate + NAD+ <=> Glyoxylate + NADH + H+ (R00717, EC 1.1.1.29). Catalysed by glycerate dehydrogenase: 113873805.
  L-Glutamate => L-Glutamine. ATP + L-Glutamate + Ammonia <=> ADP + Orthophosphate + L-Glutamine (R00253, EC 6.3.1.2). Catalysed by glutamine synthetase: 113847015, 113849686, 113863316, 113867534.
  L-Glutamine + 2-Oxoglutarate => L-Glutamate. 2 L-Glutamate + 2 Oxidized ferredoxin <=> L-Glutamine + 2-Oxoglutarate + 2 Reduced ferredoxin + 2 H+ (R00021, EC 1.4.7.1). Catalysed by glutamate synthase (ferredoxin): 113863103.
  Acetate => Acetyl-CoA. ATP + Acetate + CoA <=> AMP + Diphosphate + Acetyl-CoA (R00235, EC 6.2.1.1). Catalysed by acetyl-CoA synthetase: 113860838; acetate/butyrate---CoA ligase: 113846022, 113865999.
  N-Formylderivatives => Formate. Formamide + H2O <=> Formate + Ammonia (R00524, EC 3.5.1.49). Catalysed by formamidase: 113857473.
  N-Formylderivatives => Formate. 10-Formyltetrahydrofolate + H2O <=> Formate + Tetrahydrofolate (R00944, EC 3.5.1.10). Catalysed by formyltetrahydrofolate deformylase: 113849671, 113868577.

Compounds on the reference map, across all species:
Oxygen; CO2; Ammonia; Pyruvate; Acetyl-CoA; L-Glutamate; 2-Oxoglutarate; Hydrogen peroxide; Acetate; Oxaloacetate; Glycine; Succinate; Glyoxylate; Formate; L-Glutamine; L-Serine; Succinyl-CoA; Propanoyl-CoA; Glycerone phosphate; Butanoyl-CoA; (S)-Malate; Citrate; Glycolate; Hydroxypyruvate; 3-Phospho-D-glycerate; Oxalate; D-Glycerate; Glycolaldehyde; Isocitrate; Oxalyl-CoA; Acetoacetyl-CoA; cis-Aconitate; meso-Tartaric acid; 2-Phospho-D-glycerate; (S)-Methylmalonyl-CoA; Formyl-CoA; Crotonoyl-CoA; Pentanoyl-CoA; (R,R)-Tartaric acid; Dihydroxyfumarate; 2-Phosphoglycolate; 4-Hydroxy-2-oxoglutarate; 2-Hydroxy-3-oxopropanoate; D-Ribulose 1,5-bisphosphate; (R)-Methylmalonyl-CoA; Ethylene glycol; Mesaconate; 3-Ethylmalate; 3-Oxalomalate; 3-Propylmalate; Formyl phosphate; 2-Hydroxy-3-oxoadipate; 2-Hydroxy-3-oxosuccinate; trans-2,3-Epoxysuccinate; (R)-3-Hydroxybutanoyl-CoA; L-threo-3-Methylaspartate; L-Malyl-CoA; L-erythro-3-Methylmalyl-CoA; 2-Methylfumaryl-CoA; N-Formylderivatives; (2S)-Ethylmalonyl-CoA; (2S)-Methylsuccinyl-CoA; (2R)-Ethylmalonyl-CoA; D-Ribulose 1-phosphate

Name of this pathway: Glyoxylate and dicarboxylate metabolism - Abrus precatorius (Indian licorice)
KEGG pathway aprc00630
Class: Metabolism > Carbohydrate metabolism

Modules complete in this genome:
  Glyoxylate cycle (M00012)
  Glycine cleavage system (M00621)
  Photorespiration (M00532)

Related pathways:
  Glycolysis / Gluconeogenesis; Citrate cycle (TCA cycle); Pentose phosphate pathway; Ascorbate and aldarate metabolism; Fatty acid degradation; Purine metabolism; Alanine, aspartate and glutamate metabolism; Glycine, serine and threonine metabolism; Pyruvate metabolism; Carbon fixation by Calvin cycle; Vitamin B6 metabolism; Nitrogen metabolism
